Organism: Litoreibacter ascidiaceicola. Proteins placed by automatic annotation (unreviewed entries).

Sub-pathway: L-tryptophan from chorismate
Step 1 of 5: anthranilate synthase (EC 4.1.3.27). Genes: trpE (SAMN05444273_102479, A0A1M4W3F8)
  chorismate + L-glutamine = anthranilate + pyruvate + L-glutamate + H(+) [RHEA:21732]
Step 2 of 5: anthranilate phosphoribosyltransferase (EC 2.4.2.18). Genes: trpD (SAMN05444273_102476, A0A1M4W3S2)
  N-(5-phospho-beta-D-ribosyl)anthranilate + diphosphate = 5-phospho-alpha-D-ribose 1-diphosphate + anthranilate [RHEA:11768]
Step 3 of 5: phosphoribosylanthranilate isomerase (EC 5.3.1.24). Genes: trpF (SAMN05444273_107215, A0A1M5CP68)
  N-(5-phospho-beta-D-ribosyl)anthranilate = 1-(2-carboxyphenylamino)-1-deoxy-D-ribulose 5-phosphate [RHEA:21540]
Step 4 of 5: indole-3-glycerol-phosphate synthase (EC 4.1.1.48). Genes: trpC (SAMN05444273_102475, A0A1M4W3P4)
  1-(2-carboxyphenylamino)-1-deoxy-D-ribulose 5-phosphate + H(+) = (1S,2R)-1-C-(indol-3-yl)glycerol 3-phosphate + CO2 + H2O [RHEA:23476]
Step 5 of 5: tryptophan synthase (EC 4.2.1.20). Genes: trpB (SAMN05444273_107216, A0A1M5CP88), trpA (SAMN05444273_107227, A0A1M5CQ16)
  (1S,2R)-1-C-(indol-3-yl)glycerol 3-phosphate + L-serine = D-glyceraldehyde 3-phosphate + L-tryptophan + H2O [RHEA:10532]

Pathway: L-tryptophan biosynthesis (amino-acid biosynthesis) in Litoreibacter ascidiaceicola.
